Lipoprotein biosynthesis (diacylglyceryl transfer) in Amycolatopsis sulphurea

Class: Protein modification. Proteins placed by automatic annotation (unreviewed entries).

Member: phosphatidylglycerol--prolipoprotein diacylglyceryl transferase (EC 2.5.1.145). Genes: lgt (ATK36_1459, A0A2A9F7K7)
  L-cysteinyl-[prolipoprotein] + a 1,2-diacyl-sn-glycero-3-phospho-(1'-sn-glycerol) = an S-1,2-diacyl-sn-glyceryl-L-cysteinyl-[prolipoprotein] + sn-glycerol 1-phosphate + H(+) [RHEA:56712]
